Pathway: Ribosome - Tinamus guttatus (white-throated tinamou)
KEGG pathway tgt03010
Organism: Tinamus guttatus (white-throated tinamou) (Eukaryotes > Animals > Birds > Palaeognathae)
The steps and any description are KEGG's general ones. This genome's genes are matched to them by orthology.
Only part of this genome's gene assignments is listed here.
Class: Genetic Information Processing > Translation

[Genes]
* MRPL1 (104570520): large subunit ribosomal protein L1 [K02863]
* MRPL10 (104567099): large subunit ribosomal protein L10 [K02864]
* RPL10A (104576371): large subunit ribosomal protein L10Ae [K02865]
* RPL11 (104578791): large subunit ribosomal protein L11e [K02868]
* RPL12 (104568839): large subunit ribosomal protein L12e [K02870]
* RPL13 (104572863): large subunit ribosomal protein L13e [K02873]
* MRPL14 (104572643): large subunit ribosomal protein L14 [K02874]
* RPL14 (104567469): large subunit ribosomal protein L14e [K02875]
* MRPL15 (104575067): large subunit ribosomal protein L15 [K02876]
* RPL15 (104566452): large subunit ribosomal protein L15e [K02877]
* MRPL17 (104578758): large subunit ribosomal protein L17 [K02879]
* MRPL18 (104578195): large subunit ribosomal protein L18 [K02881]
* RPL18A (104568038): large subunit ribosomal protein L18Ae [K02882]
* RPL19 (104567749): large subunit ribosomal protein L19e [K02885]
* MRPL20 (104574270): large subunit ribosomal protein L20 [K02887]
* MRPL21 (104574712): large subunit ribosomal protein L21 [K02888]
* RPL21 (104567753): large subunit ribosomal protein L21e [K02889]
* MRPL22 (104575784): large subunit ribosomal protein L22 [K02890]
* RPL22L1 (104569990): large subunit ribosomal protein L22e [K02891]
* RPL22 (104575480): large subunit ribosomal protein L22e [K02891]
* MRPL23 (104570713): large subunit ribosomal protein L23 [K02892]
* RPL23 (104568176): large subunit ribosomal protein L23e [K02894]
* RPL24 (104570738): large subunit ribosomal protein L24e [K02896]
* RSL24D1 (104572149): large subunit ribosomal protein L24e [K02896]
* RPL26L1 (104577888): large subunit ribosomal protein L26e [K02898]
* MRPL27 (104569077): large subunit ribosomal protein L27 [K02899]
* RPL27A (104578264): large subunit ribosomal protein L27Ae [K02900]
* RPL27 (104573023): large subunit ribosomal protein L27e [K02901]
* 104575515: large subunit ribosomal protein L28e [K02903]
* MRPL3 (104569092): large subunit ribosomal protein L3 [K02906]
* MRPL30 (104570778): large subunit ribosomal protein L30 [K02907]
* RPL30 (104570056): large subunit ribosomal protein L30e [K02908]
* RPL31 (104580971): large subunit ribosomal protein L31e [K02910]
* MRPL32 (104576402): large subunit ribosomal protein L32 [K02911]
* RPL32 (104574016): large subunit ribosomal protein L32e [K02912]
* MRPL33 (104565082): large subunit ribosomal protein L33 [K02913]
* MRPL34 (104578161): large subunit ribosomal protein L34 [K02914]
* RPL34 (104578539): large subunit ribosomal protein L34e [K02915]
* MRPL35 (104566074): large subunit ribosomal protein L35 [K02916]
* RPL35A (104577568): large subunit ribosomal protein L35Ae [K02917]
* RPL35 (104568950): large subunit ribosomal protein L35e [K02918]
* RPL36 (104567534): large subunit ribosomal protein L36e [K02920]
* RPL37A (104565639): large subunit ribosomal protein L37Ae [K02921]
* RPL37 (104564681): large subunit ribosomal protein L37e [K02922]
* 104567440: large subunit ribosomal protein L37e [K02922]
* RPL38 (104564442): large subunit ribosomal protein L38e [K02923]
* RPL3L (104568366): large subunit ribosomal protein L3e [K02925]
* RPL3 (104572932): large subunit ribosomal protein L3e [K02925]
* RPL4 (104568336): large subunit ribosomal protein L4e [K02930]
* RPL5 (104569194): large subunit ribosomal protein L5e [K02932]
* RPL6 (104570010): large subunit ribosomal protein L6e [K02934]
* RPL7A (104568119): large subunit ribosomal protein L7Ae [K02936]
* RPL7 (104573425): large subunit ribosomal protein L7e [K02937]
* RPL8 (104576169): large subunit ribosomal protein L8e [K02938]
* MRPL9 (104566740): large subunit ribosomal protein L9 [K02939]
* RPL9 (104572045): large subunit ribosomal protein L9e [K02940]
* RPLP0 (104581124): large subunit ribosomal protein LP0 [K02941]
* RPLP2 (104575009): large subunit ribosomal protein LP2 [K02943]
* RPS10 (104566624): small subunit ribosomal protein S10e [K02947]
* MRPS11 (104565521): small subunit ribosomal protein S11 [K02948]
* RPS11 (104575277): small subunit ribosomal protein S11e [K02949]
* RPS12 (104570748): small subunit ribosomal protein S12e [K02951]
* RPS13 (104580444): small subunit ribosomal protein S13e [K02953]
* MRPS14 (104566577): small subunit ribosomal protein S14 [K02954]
* RPS14 (104571964): small subunit ribosomal protein S14e [K02955]
* MRPS15 (104565359): small subunit ribosomal protein S15 [K02956]
* RPS15A (104576926): small subunit ribosomal protein S15Ae [K02957]
* RPS16 (104576361): small subunit ribosomal protein S16e [K02960]
* MRPS17 (104580022): small subunit ribosomal protein S17 [K02961]
* RPS17 (104580179): small subunit ribosomal protein S17e [K02962]
* MRPS18C (104566406): small subunit ribosomal protein S18 [K02963]
* MRPS18A (104572651): small subunit ribosomal protein S18 [K02963]
* MRPS2 (104574488): small subunit ribosomal protein S2 [K02967]
* RPS20 (104574329): small subunit ribosomal protein S20e [K02969]
* 104579335: small subunit ribosomal protein S20e [K02969]
* 104570509: small subunit ribosomal protein S21e [K02971]
* RPS21 (104580632): small subunit ribosomal protein S21e [K02971]
* 104566423: 40S ribosomal protein S23-like [K02973]
* RPS24 (104566712): small subunit ribosomal protein S24e [K02974]
* RPS27A (104571126): ubiquitin-40S ribosomal protein S27a [K02977]
* RPS27L (104572417): small subunit ribosomal protein S27e [K02978]
* RPS27 (104574611): small subunit ribosomal protein S27e [K02978]
* RPS29 (104569772): small subunit ribosomal protein S29e [K02980]
* RPS2 (104568376): small subunit ribosomal protein S2e [K02981]
* RPS3A (104577300): small subunit ribosomal protein S3Ae [K02984]
* RPS3 (104580893): small subunit ribosomal protein S3e [K02985]
* RPS4X (104570808): small subunit ribosomal protein S4e [K02987]
* MRPS5 (104575362): small subunit ribosomal protein S5 [K02988]
* MRPS6 (104564943): small subunit ribosomal protein S6 [K02990]
* RPS6 (104578610): small subunit ribosomal protein S6e [K02991]
* MRPS7 (104571383): small subunit ribosomal protein S7 [K02992]
* RPS7 (104573309): small subunit ribosomal protein S7e [K02993]
* RPS8 (104575735): small subunit ribosomal protein S8e [K02995]
* MRPS9 (104572922): small subunit ribosomal protein S9 [K02996]
* RPS9 (104572556): small subunit ribosomal protein S9e [K02997]
* RPSA (104573856): small subunit ribosomal protein SAe [K02998]
* RACK1 (104577552): guanine nucleotide-binding protein subunit beta-2-like 1 [K14753]
* MRPL58 (104573591): peptidyl-tRNA hydrolase ICT1, mitochondrial [K15033; EC 3.1.1.29]
* AURKAIP1 (104574268): aurora kinase A-interacting protein (small subunit ribosomal protein S38) [K16830]
* MRPS22 (104574222): small subunit ribosomal protein S22 [K17401]
* MRPS23 (104573890): small subunit ribosomal protein S23 [K17402]
* MRPS25 (104567294): small subunit ribosomal protein S25 [K17404]
* MRPS27 (104573431): small subunit ribosomal protein S27 [K17406]
* MRPS28 (104574683): small subunit ribosomal protein S28 [K17407]
* MRPS30 (104564655): small subunit ribosomal protein S30 [K17409]
* MRPS31 (104580275): small subunit ribosomal protein S31 [K17410]
* MRPS33 (104571469): small subunit ribosomal protein S33 [K17411]
* MRPS34 (104570970): small subunit ribosomal protein S34 [K17412]
* MRPS35 (104572038): small subunit ribosomal protein S35 [K17413]
* KGD4 (104573175): small subunit ribosomal protein S36 [K17414]
* MRPL37 (104565872): large subunit ribosomal protein L37 [K17418]
* MRPL38 (104571741): large subunit ribosomal protein L38 [K17419]
* MRPL39 (104567900): large subunit ribosomal protein L39 [K17420]
* MRPL42 (104580882): large subunit ribosomal protein L42 [K17423]
* MRPL44 (104566688): large subunit ribosomal protein L44 [K17425; EC 3.1.26.-]
* MRPL46 (104565519): large subunit ribosomal protein L46 [K17427]
* MRPL47 (104567431): large subunit ribosomal protein L47 [K17428]
* MRPL48 (104568753): large subunit ribosomal protein L48 [K17429]
* MRPL50 (104572200): large subunit ribosomal protein L50 [K17431]
* MRPL54 (104574520): large subunit ribosomal protein L54 [K17435]
* PTCD3 (104566077): pentatricopeptide repeat domain-containing protein 3 (small subunit ribosomal protein S39) [K17659]
